A KEGG organism pathway
Organism: Plantibacter sp. PA-3-X8 (Prokaryotes > Bacteria > Actinomycetota > Plantibacter)
Derived from the reference map by orthology, which does not show that the pathway is active here.
Only part of this genome's gene assignments is listed here.

Reaction sequence 1:
Step 1: D-Galactose <=> alpha-D-Galactose (R10619, EC 5.1.3.3). Catalysed by aldose 1-epimerase: EAO79_10325, EAO79_13370.
Step 2: alpha-D-Galactose => alpha-D-Galactose 1-phosphate. ATP + alpha-D-Galactose <=> ADP + alpha-D-Galactose 1-phosphate (R01092, EC 2.7.1.6). Catalysed by galactokinase: galK (EAO79_09860).
Step 3: alpha-D-Galactose 1-phosphate + UDP-glucose <=> UDP-alpha-D-galactose + D-Glucose 1-phosphate. UDP-glucose + alpha-D-Galactose 1-phosphate <=> D-Glucose 1-phosphate + UDP-alpha-D-galactose (R00955, EC 2.7.7.12). Catalysed by UDPglucose--hexose-1-phosphate uridylyltransferase: galT (EAO79_09865).
Step 4: UDP-alpha-D-galactose <=> UDP-glucose. UDP-glucose <=> UDP-alpha-D-galactose (R00291, EC 5.1.3.2). Catalysed by UDP-glucose 4-epimerase: galE (EAO79_16670), EAO79_16875.

Further reactions:
* D-Tagatose 6-phosphate <=> D-Tagatose 1,6-bisphosphate. D-Tagatose 6-phosphate + ATP <=> D-Tagatose 1,6-bisphosphate + ADP (R03236, EC 2.7.1.11). Catalysed by ATP-dependent phosphofructokinase / diphosphate-dependent phosphofructokinase: EAO79_15765.
* D-Galactose <=> D-Tagatose (R13545, EC 5.3.1.4). Catalysed by L-arabinose isomerase: EAO79_02155, EAO79_18845.
* Lactose => alpha-D-Glucose + D-Galactose. Lactose + H2O <=> alpha-D-Glucose + D-Galactose (R01678, EC 3.2.1.23). Catalysed by beta-galactosidase: EAO79_03205, EAO79_05330.
* alpha-D-Glucose <=> alpha-D-Glucose 6-phosphate. ATP + alpha-D-Glucose <=> ADP + alpha-D-Glucose 6-phosphate (R01786, EC 2.7.1.2). Catalysed by glucokinase: EAO79_06475, EAO79_12915; glucokinase: EAO79_01720, EAO79_09745, EAO79_14655.
* Galactan => D-Galactose. Galactan + H2O <=> D-Galactose + Galactan (R01105, EC 3.2.1.23). Catalysed by beta-galactosidase: EAO79_03205, EAO79_05330; beta-galactosidase: EAO79_03940, EAO79_18390.
* alpha-D-Galactosyl-(1->3)-1D-myo-inositol <=> D-Galactose + myo-Inositol. alpha-D-Galactosyl-(1->3)-1D-myo-inositol + H2O <=> myo-Inositol + D-Galactose (R01194, EC 3.2.1.22). Catalysed by alpha-galactosidase: EAO79_01140; alpha-galactosidase: EAO79_03960, EAO79_04395, EAO79_05790, EAO79_13255, EAO79_13265.
* Raffinose => Sucrose. Raffinose + H2O <=> D-Galactose + Sucrose (R01103, EC 3.2.1.22). Catalysed by alpha-galactosidase: EAO79_01140; alpha-galactosidase: EAO79_03960, EAO79_04395, EAO79_05790, EAO79_13255, EAO79_13265.
* Sucrose => D-Glucose + D-Fructose. Sucrose + H2O <=> D-Fructose + D-Glucose (R00801, EC 3.2.1.20, 3.2.1.26). Catalysed by alpha-glucosidase: EAO79_00480, EAO79_13145; beta-fructofuranosidase: EAO79_13155, EAO79_17575, EAO79_17695.
* Raffinose => Melibiose. Raffinose + H2O <=> Melibiose + D-Fructose (R02410, EC 3.2.1.26). Catalysed by beta-fructofuranosidase: EAO79_13155, EAO79_17575, EAO79_17695.
* Melibiose => D-Galactose + D-Glucose. Melibiose + H2O <=> D-Galactose + D-Glucose (R01101, EC 3.2.1.22). Catalysed by alpha-galactosidase: EAO79_01140; alpha-galactosidase: EAO79_03960, EAO79_04395, EAO79_05790, EAO79_13255, EAO79_13265.
* Stachyose => D-Galactose + Raffinose. Stachyose + H2O <=> Raffinose + D-Galactose (R03634, EC 3.2.1.22). Catalysed by alpha-galactosidase: EAO79_01140; alpha-galactosidase: EAO79_03960, EAO79_04395, EAO79_05790, EAO79_13255, EAO79_13265.
* Stachyose => D-Gal alpha 1->6D-Gal alpha 1->6D-Glucose. Stachyose + H2O <=> D-Gal alpha 1->6D-Gal alpha 1->6D-Glucose + D-Fructose (R03635, EC 3.2.1.26). Catalysed by beta-fructofuranosidase: EAO79_13155, EAO79_17575, EAO79_17695.
* D-Gal alpha 1->6D-Gal alpha 1->6D-Glucose => Melibiose + D-Galactose. D-Gal alpha 1->6D-Gal alpha 1->6D-Glucose + H2O <=> D-Galactose + Melibiose (R05549, EC 3.2.1.22). Catalysed by alpha-galactosidase: EAO79_01140; alpha-galactosidase: EAO79_03960, EAO79_04395, EAO79_05790, EAO79_13255, EAO79_13265.
* D-Glucose 1-phosphate <=> UDP-glucose. UTP + D-Glucose 1-phosphate <=> Diphosphate + UDP-glucose (R00289, EC 2.7.7.9). Catalysed by UTP--glucose-1-phosphate uridylyltransferase: galU (EAO79_10270).
* D-Glucose 1-phosphate <=> alpha-D-Glucose 6-phosphate (R00959, EC 5.4.2.2). Catalysed by phosphoglucomutase: EAO79_01905.
* 3-beta-D-Galactosyl-sn-glycerol <=> Glycerol + D-Galactose. 3-beta-D-Galactosyl-sn-glycerol + H2O <=> D-Galactose + Glycerol (R01104, EC 3.2.1.22). Catalysed by alpha-galactosidase: EAO79_01140; alpha-galactosidase: EAO79_03960, EAO79_04395, EAO79_05790, EAO79_13255, EAO79_13265.
* Epimelibiose <=> D-Mannose + D-Galactose. Epimelibiose + H2O <=> D-Mannose + D-Galactose (R01329, EC 3.2.1.22). Catalysed by alpha-galactosidase: EAO79_01140; alpha-galactosidase: EAO79_03960, EAO79_04395, EAO79_05790, EAO79_13255, EAO79_13265.
* Melibiitol <=> D-Sorbitol + D-Galactose. Melibiitol + H2O <=> D-Sorbitol + D-Galactose (R02926, EC 3.2.1.22). Catalysed by alpha-galactosidase: EAO79_01140; alpha-galactosidase: EAO79_03960, EAO79_04395, EAO79_05790, EAO79_13255, EAO79_13265.

The pathway described above: Galactose metabolism - Plantibacter sp. PA-3-X8
KEGG pathway plap00052
Class: Metabolism > Carbohydrate metabolism

Modules complete in this genome:
* Galactose degradation, Leloir pathway, galactose => alpha-D-glucose-1P (M00632)
* UDP-Gal biosynthesis, Gal => UDP-Gal (M00554)
